A KEGG organism pathway
Organism: Numenius arquata (Eurasian curlew) (Eukaryotes > Animals > Birds > other Neoaves)
Derived from the reference map by orthology, which does not show that the pathway is active here.
Only part of this genome's gene assignments is listed here.

Reaction sequence 1:
1) (6Z,9Z,12Z,15Z,18Z,21Z)-Tetracosahexaenoyl-CoA => (2E,6Z,9Z,12Z,15Z,18Z,21Z)-Tetracosaheptaenoyl-CoA. (6Z,9Z,12Z,15Z,18Z,21Z)-Tetracosahexaenoyl-CoA + Oxygen <=> (2E,6Z,9Z,12Z,15Z,18Z,21Z)-Tetracosaheptaenoyl-CoA + Hydrogen peroxide (R07934, EC 1.3.3.6). Catalysed by acyl-CoA oxidase: ACOX3 (141464431), ACOX1 (141472895).
2) (2E,6Z,9Z,12Z,15Z,18Z,21Z)-Tetracosaheptaenoyl-CoA => (3R,6Z,9Z,12Z,15Z,18Z,21Z)-3-Hydroxytetracosahexaenoyl-CoA. (3R,6Z,9Z,12Z,15Z,18Z,21Z)-3-Hydroxytetracosahexaenoyl-CoA <=> (2E,6Z,9Z,12Z,15Z,18Z,21Z)-Tetracosaheptaenoyl-CoA + H2O (R07935, EC 4.2.1.119). Catalysed by (3R)-3-hydroxyacyl-CoA dehydrogenase / 3a,7a,12a-trihydroxy-5b-cholest-24-enoyl-CoA hydratase / enoyl-CoA hydratase 2: HSD17B4 (141477594).
3) (3R,6Z,9Z,12Z,15Z,18Z,21Z)-3-Hydroxytetracosahexaenoyl-CoA => (6Z,9Z,12Z,15Z,18Z,21Z)-3-Oxotetracosahexaenoyl-CoA. (3R,6Z,9Z,12Z,15Z,18Z,21Z)-3-Hydroxytetracosahexaenoyl-CoA + NAD+ <=> (6Z,9Z,12Z,15Z,18Z,21Z)-3-Oxotetracosahexaenoyl-CoA + NADH + H+ (R07936, EC 1.1.1.-). Catalysed by (3R)-3-hydroxyacyl-CoA dehydrogenase / 3a,7a,12a-trihydroxy-5b-cholest-24-enoyl-CoA hydratase / enoyl-CoA hydratase 2: HSD17B4.
4) (6Z,9Z,12Z,15Z,18Z,21Z)-3-Oxotetracosahexaenoyl-CoA => (4Z,7Z,10Z,13Z,16Z,19Z)-Docosahexaenoyl-CoA. (4Z,7Z,10Z,13Z,16Z,19Z)-Docosahexaenoyl-CoA + Acetyl-CoA <=> CoA + (6Z,9Z,12Z,15Z,18Z,21Z)-3-Oxotetracosahexaenoyl-CoA (R07937, EC 2.3.1.16, 2.3.1.176). Catalysed by acetyl-CoA acyltransferase 1: ACAA1 (141470707); sterol carrier protein 2: SCP2 (141467052).
5) New starting compound: (6Z,9Z,12Z,15Z,18Z)-Tetracosapentaenoyl-CoA => (2E,6Z,9Z,12Z,15Z,18Z)-Tetracosahexaenoyl-CoA. (6Z,9Z,12Z,15Z,18Z)-Tetracosapentaenoyl-CoA + Oxygen <=> (2E,6Z,9Z,12Z,15Z,18Z)-Tetracosahexaenoyl-CoA + Hydrogen peroxide (R07950, EC 1.3.3.6). Catalysed by acyl-CoA oxidase: ACOX3, ACOX1.
6) (2E,6Z,9Z,12Z,15Z,18Z)-Tetracosahexaenoyl-CoA => (3R,6Z,9Z,12Z,15Z,18Z)-3-Hydroxytetracosapentaenoyl-CoA. (3R,6Z,9Z,12Z,15Z,18Z)-3-Hydroxytetracosapentaenoyl-CoA <=> (2E,6Z,9Z,12Z,15Z,18Z)-Tetracosahexaenoyl-CoA + H2O (R07951, EC 4.2.1.119). Catalysed by (3R)-3-hydroxyacyl-CoA dehydrogenase / 3a,7a,12a-trihydroxy-5b-cholest-24-enoyl-CoA hydratase / enoyl-CoA hydratase 2: HSD17B4.
7) (3R,6Z,9Z,12Z,15Z,18Z)-3-Hydroxytetracosapentaenoyl-CoA => (6Z,9Z,12Z,15Z,18Z)-3-Oxotetracosapentaenoyl-CoA. (3R,6Z,9Z,12Z,15Z,18Z)-3-Hydroxytetracosapentaenoyl-CoA + NAD+ <=> (6Z,9Z,12Z,15Z,18Z)-3-Oxotetracosapentaenoyl-CoA + NADH + H+ (R07952, EC 1.1.1.-). Catalysed by (3R)-3-hydroxyacyl-CoA dehydrogenase / 3a,7a,12a-trihydroxy-5b-cholest-24-enoyl-CoA hydratase / enoyl-CoA hydratase 2: HSD17B4.
8) (6Z,9Z,12Z,15Z,18Z)-3-Oxotetracosapentaenoyl-CoA => (4Z,7Z,10Z,13Z,16Z)-Docosapentaenoyl-CoA. (4Z,7Z,10Z,13Z,16Z)-Docosapentaenoyl-CoA + Acetyl-CoA <=> CoA + (6Z,9Z,12Z,15Z,18Z)-3-Oxotetracosapentaenoyl-CoA (R07953, EC 2.3.1.16, 2.3.1.176). Catalysed by acetyl-CoA acyltransferase 1: ACAA1; sterol carrier protein 2: SCP2.

Further reactions:
Palmitoyl-CoA => Hexadecanoic acid. Palmitoyl-CoA + H2O <=> CoA + Hexadecanoic acid (R01274, EC 3.1.2.2). Catalysed by acyl-coenzyme A thioesterase 7: ACOT7 (141473922).
Palmitoyl-CoA => 3-Oxostearoyl-CoA + CO2 + CoA. Malonyl-CoA + Palmitoyl-CoA <=> 3-Oxostearoyl-CoA + CoA + CO2 (R07758, EC 2.3.1.199). Catalysed by elongation of very long chain fatty acids protein 6: ELOVL6 (141464645).
3-Oxostearoyl-CoA + NADPH + H+ => NADP+ + 3-Hydroxyoctadecanoyl-CoA. 3-Oxostearoyl-CoA + NADPH + H+ <=> 3-Hydroxyoctadecanoyl-CoA + NADP+ (R07759, EC 1.1.1.330). Catalysed by 17beta-estradiol 17-dehydrogenase / very-long-chain 3-oxoacyl-CoA reductase: HSD17B12 (141465930).
3-Hydroxyoctadecanoyl-CoA => (2E)-Octadecenoyl-CoA. 3-Hydroxyoctadecanoyl-CoA <=> (2E)-Octadecenoyl-CoA + H2O (R07760, EC 4.2.1.134). Catalysed by very-long-chain (3R)-3-hydroxyacyl-CoA dehydratase: HACD2 (141463330), HACD3 (141470452), HACD1 (141471288), HACD4 (141477311).
NADPH + H+ + (2E)-Octadecenoyl-CoA => Stearoyl-CoA. (2E)-Octadecenoyl-CoA + NADPH + H+ <=> Stearoyl-CoA + NADP+ (R07761, EC 1.3.1.93). Catalysed by very-long-chain enoyl-CoA reductase: 141467165, TECR (141478218).
Stearoyl-CoA => Oleoyl-CoA. Stearoyl-CoA + 2 Ferrocytochrome b5 + Oxygen + 2 H+ <=> Oleoyl-CoA + 2 Ferricytochrome b5 + 2 H2O (R02222, EC 1.14.19.1). Catalysed by stearoyl-CoA desaturase (Delta-9 desaturase): SCD5 (141469321), SCD (141469391).
Oleoyl-CoA => (9Z)-Octadecenoic acid. Oleoyl-CoA + H2O <=> CoA + (9Z)-Octadecenoic acid (R08176, EC 3.1.2.2). Catalysed by acyl-coenzyme A thioesterase 7: ACOT7.
Linoleoyl-CoA => gamma-Linolenoyl-CoA. Linoleoyl-CoA + 2 Ferrocytochrome b5 + Oxygen + 2 H+ <=> gamma-Linolenoyl-CoA + 2 Ferricytochrome b5 + 2 H2O (R03814, EC 1.14.19.3). Catalysed by acyl-CoA 6-desaturase (Delta-6 desaturase): 141466232.
gamma-Linolenoyl-CoA => (6Z,9Z,12Z)-Octadecatrienoic acid. gamma-Linolenoyl-CoA + H2O <=> CoA + (6Z,9Z,12Z)-Octadecatrienoic acid (R08181, EC 3.1.2.2). Catalysed by acyl-coenzyme A thioesterase 7: ACOT7.
Linoleoyl-CoA => Linoleate. Linoleoyl-CoA + H2O <=> CoA + Linoleate (R08177, EC 3.1.2.2). Catalysed by acyl-coenzyme A thioesterase 7: ACOT7.
(9Z,12Z,15Z)-Octadecatrienoyl-CoA => (6Z,9Z,12Z,15Z)-Octadecatetraenoyl-CoA. (9Z,12Z,15Z)-Octadecatrienoyl-CoA + 2 Ferrocytochrome b5 + Oxygen + 2 H+ <=> (6Z,9Z,12Z,15Z)-Octadecatetraenoyl-CoA + 2 Ferricytochrome b5 + 2 H2O (R07933, EC 1.14.19.3). Catalysed by acyl-CoA 6-desaturase (Delta-6 desaturase): 141466232.
(9Z,12Z,15Z)-Octadecatrienoyl-CoA => (9Z,12Z,15Z)-Octadecatrienoic acid. (9Z,12Z,15Z)-Octadecatrienoyl-CoA + H2O <=> CoA + (9Z,12Z,15Z)-Octadecatrienoic acid (R08178, EC 3.1.2.2). Catalysed by acyl-coenzyme A thioesterase 7: ACOT7.
Oleoyl-CoA => (6Z,9Z)-Octadecadienoyl-CoA. Oleoyl-CoA + 2 Ferrocytochrome b5 + Oxygen + 2 H+ <=> (6Z,9Z)-Octadecadienoyl-CoA + 2 Ferricytochrome b5 + 2 H2O (R12167, EC 1.14.19.3). Catalysed by acyl-CoA 6-desaturase (Delta-6 desaturase): 141466232.
Stearoyl-CoA => Octadecanoic acid. Stearoyl-CoA + H2O <=> CoA + Octadecanoic acid (R08174, EC 3.1.2.2). Catalysed by acyl-coenzyme A thioesterase 7: ACOT7.
(9Z,12Z,15Z,18Z,21Z)-Tetracosapentaenoyl-CoA => (6Z,9Z,12Z,15Z,18Z,21Z)-Tetracosahexaenoyl-CoA. (9Z,12Z,15Z,18Z,21Z)-Tetracosapentaenoyl-CoA + 2 Ferrocytochrome b5 + Oxygen + 2 H+ <=> (6Z,9Z,12Z,15Z,18Z,21Z)-Tetracosahexaenoyl-CoA + 2 Ferricytochrome b5 + 2 H2O (R11110, EC 1.14.19.3). Catalysed by acyl-CoA 6-desaturase (Delta-6 desaturase): 141466232.
(9Z,12Z,15Z,18Z)-Tetracosatetraenoyl-CoA => (6Z,9Z,12Z,15Z,18Z)-Tetracosapentaenoyl-CoA. (9Z,12Z,15Z,18Z)-Tetracosatetraenoyl-CoA + 2 Ferrocytochrome b5 + Oxygen + 2 H+ <=> (6Z,9Z,12Z,15Z,18Z)-Tetracosapentaenoyl-CoA + 2 Ferricytochrome b5 + 2 H2O (R11111, EC 1.14.19.3). Catalysed by acyl-CoA 6-desaturase (Delta-6 desaturase): 141466232.
Icosenoyl-CoA => (8Z,11Z)-Icosadienoyl-CoA. Icosenoyl-CoA + 2 Ferrocytochrome b5 + Oxygen + 2 H+ <=> (8Z,11Z)-Icosadienoyl-CoA + 2 Ferricytochrome b5 + 2 H2O (R12168, EC 1.14.19.3). Catalysed by acyl-CoA 6-desaturase (Delta-6 desaturase): 141466232.
(11Z,14Z,17Z)-Icosatrienoyl-CoA => (8Z,11Z,14Z,17Z)-Icosatetraenoyl-CoA. (11Z,14Z,17Z)-Icosatrienoyl-CoA + 2 Ferrocytochrome b5 + Oxygen + 2 H+ <=> (8Z,11Z,14Z,17Z)-Icosatetraenoyl-CoA + 2 Ferricytochrome b5 + 2 H2O (R12170, EC 1.14.19.3). Catalysed by acyl-CoA 6-desaturase (Delta-6 desaturase): 141466232.
(11Z,14Z)-Icosadienoyl-CoA => 8,11,14-Eicosatrienoyl-CoA. (11Z,14Z)-Icosadienoyl-CoA + 2 Ferrocytochrome b5 + Oxygen + 2 H+ <=> 8,11,14-Eicosatrienoyl-CoA + 2 Ferricytochrome b5 + 2 H2O (R12171, EC 1.14.19.3). Catalysed by acyl-CoA 6-desaturase (Delta-6 desaturase): 141466232.
Palmitoyl-CoA => Sapienoyl-CoA. Palmitoyl-CoA + 2 Ferrocytochrome b5 + Oxygen + 2 H+ <=> Sapienoyl-CoA + 2 Ferricytochrome b5 + 2 H2O (R12172, EC 1.14.19.3). Catalysed by acyl-CoA 6-desaturase (Delta-6 desaturase): 141466232.
Palmitoyl-CoA => Palmitoleoyl-CoA. Palmitoyl-CoA + 2 Ferrocytochrome b5 + Oxygen + 2 H+ <=> Palmitoleoyl-CoA + 2 Ferricytochrome b5 + 2 H2O (R12173, EC 1.14.19.1). Catalysed by stearoyl-CoA desaturase (Delta-9 desaturase): SCD5, SCD.

Other genes on the map:
141465937: bile acid-CoA:amino acid N-acyltransferase [K00659; EC 2.3.1.65, 3.1.2.27, 3.1.2.2]
ELOVL5 (141468265): elongation of very long chain fatty acids protein 5 [K10244; EC 2.3.1.199]
ELOVL4 (141466757): elongation of very long chain fatty acids protein 4 [K10249; EC 2.3.1.199]
141468920: elongation of very long chain fatty acids protein 4 [K10249; EC 2.3.1.199]
ELOVL7 (141477117): elongation of very long chain fatty acids protein 7 [K10250; EC 2.3.1.199]

The pathway described above: Biosynthesis of unsaturated fatty acids - Numenius arquata (Eurasian curlew)
KEGG pathway narq01040
Class: Metabolism > Lipid metabolism

Modules complete in this genome:
Fatty acid elongation in endoplasmic reticulum (M00415)
beta-Oxidation, peroxisome, VLCFA (M00861)
